L-lysine degradation via saccharopine pathway in Limnohabitans parvus II-B4

Class: Amino-acid degradation. Proteins placed by automatic annotation (unreviewed entries).

Sub-pathway: glutaryl-CoA from L-lysine
Step 6 of 6: dihydrolipoyllysine-residue succinyltransferase (EC 2.3.1.61). Genes: B9Z37_12200 (A0A315E4V0)
  N(6)-[(R)-dihydrolipoyl]-L-lysyl-[protein] + succinyl-CoA = N(6)-[(R)-S(8)-succinyldihydrolipoyl]-L-lysyl-[protein] + CoA [RHEA:15213]
